Butanoate metabolism in Microbulbifer mangrovi DD 13
Subsystem of EMBL GEMs Microbulbifer mangrovi DD 13, a genome-scale metabolic model of Microbulbifer mangrovi DD 13. It holds 3 reactions and 4 genes.
The model file names no subsystems; reactions are grouped by the subsystem or pathway that their identifiers have in BiGG, VMH, KEGG or MetaCyc, so a group may be only a fragment of its pathway.

reaction | equation | compartment | EC | gene rule | PMID
Acetoin dehydrogenase | NAD+ + R Acetoin => H+ + NADH + Diacetyl | cytosol | 1.1.1.303 | WP_078085665.1 | -
Acetoin dehydrogenase | NADP+ + R Acetoin => H+ + NADPH + Diacetyl | cytosol | - | WP_078085665.1 | -
HCO3 equilibration reaction | CO2 + H2O <=> H+ + Bicarbonate | cytosol | 4.2.1.1 | WP_078083740.1 or WP_078084717.1 or WP_078084988.1 (can also be spontaneous) | -

Genes: WP_078085665.1, WP_078083740.1, WP_078084717.1, WP_078084988.1